Serine Biosynthesis and Metabolism (SMP0323989, PW329677)

Organism: Bacteroides nordii CL02T12C05
Category: Metabolite Pathway / Metabolic
Propagated by homology from SMP0000829

Description:
Serine biosynthesis is a major metabolic pathway in E. coli. Its end product, serine, is not only used in protein synthesis, but also as a precursor for the biosynthesis of glycine, cysteine, tryptophan, and phospholipids. In addition, it directly or indirectly serves as a source of one-carbon units for the biosynthesis of various compounds. The biosynthesis of serine starts with 3-phosphoglyceric acid being metabolized by a NAD driven D-3-phosphoglycerate dehydrogenase / α-ketoglutarate reductase resulting in the release of a NADH, a hydrogen ion and a phosphohydroxypyruvic acid. The latter compound then interacts with an L-glutamic acid through a 3-phosphoserine aminotransferase / phosphohydroxythreonine aminotransferase resulting in oxoglutaric acid and DL-D-phosphoserine. The DL-D-phosphoserine can also be imported into the cytoplasm through a phosphonate ABC transporter. The DL-D-phosphoserine is dephosphorylated by interacting with a water molecule through a phosphoserine phosphatase resulting in the release of a phosphate and an L-serine L-serine is then metabolized by being dehydrated through either a L-serine dehydratase 2 or a L-serine dehydratase 1 resulting in the release of a water molecule, a hydrogen ion and a 2-aminoacrylic acid. The latter compound is an isomer of a 2-iminopropanoate which reacts spontaneously with a water molecule and a hydrogen ion resulting in the release of Ammonium and pyruvic acid. Pyruvic acid then interacts with a coenzyme A through a NAD driven pyruvate dehydrogenase complex resulting in the release of a NADH, a carbon dioxide and an acetyl-CoA.

Proteins:
Phosphoserine aminotransferase; Phosphoserine phosphatase; ABC transporter; Pyruvate dehydrogenase

Genes in the diagram:
HMPREF1068_00874, HMPREF1068_01690

Compounds and other labels in the diagram:
2-Aminoacrylic acid; 2-iminopropanoate; 3-Phosphoglyceric acid; 4Fe-4S; ABC Transporter; Acetyl-CoA; Adenosine diphosphate; Adenosine triphosphate; Ammonium; Carbon dioxide; Coenzyme A; DL-O-Phosphoserine; Hydrogen Ion; L-Glutamic acid; L-Serine; NAD; NADH; Oxoglutaric acid; Phosphate; Phosphohydroxypyruvic acid; Protein; Pyruvic acid; Water

Reactions among these elements:
1. 2-Aminoacrylic acid => 2-iminopropanoate
2. 2-iminopropanoate + Water + Hydrogen Ion => Ammonium + Pyruvic acid
3. NAD + Coenzyme A + Pyruvic acid => Acetyl-CoA + Carbon dioxide + NADH
4. DL-O-Phosphoserine + Water => Phosphate + L-Serine; enzyme: phosphoserine phosphatase